Biosynthesis of unsaturated fatty acids - Mycobacterium avium 104
KEGG pathway mav01040
Organism: Mycobacterium avium 104 (Prokaryotes > Bacteria > Actinomycetota > Mycobacterium)
Projected from a reference pathway through KEGG orthologs, so not all of it need apply to this organism.
Class: Metabolism > Lipid metabolism

Reactions:
- (6Z,9Z,12Z,15Z,18Z,21Z)-Tetracosahexaenoyl-CoA => (2E,6Z,9Z,12Z,15Z,18Z,21Z)-Tetracosaheptaenoyl-CoA. (6Z,9Z,12Z,15Z,18Z,21Z)-Tetracosahexaenoyl-CoA + Oxygen <=> (2E,6Z,9Z,12Z,15Z,18Z,21Z)-Tetracosaheptaenoyl-CoA + Hydrogen peroxide (R07934, EC 1.3.3.6). Catalysed by acyl-CoA oxidase: MAV_2078.
- (6Z,9Z,12Z,15Z,18Z)-Tetracosapentaenoyl-CoA => (2E,6Z,9Z,12Z,15Z,18Z)-Tetracosahexaenoyl-CoA. (6Z,9Z,12Z,15Z,18Z)-Tetracosapentaenoyl-CoA + Oxygen <=> (2E,6Z,9Z,12Z,15Z,18Z)-Tetracosahexaenoyl-CoA + Hydrogen peroxide (R07950, EC 1.3.3.6). Catalysed by acyl-CoA oxidase: MAV_2078.
- Palmitoyl-CoA => Hexadecanoic acid. Palmitoyl-CoA + H2O <=> CoA + Hexadecanoic acid (R01274, EC 3.1.2.20). Catalysed by acyl-CoA thioesterase II: MAV_2540, MAV_2695, MAV_3169, tesB (MAV_3483), MAV_5130.
- Octadecanoyl-[acyl-carrier protein] => Oleoyl-[acyl-carrier protein]. Octadecanoyl-[acyl-carrier protein] + 2 Reduced ferredoxin + Oxygen + 2 H+ <=> Oleoyl-[acyl-carrier protein] + 2 Oxidized ferredoxin + 2 H2O (R03370, EC 1.14.19.2). Catalysed by acyl-[acyl-carrier protein] desaturase: MAV_0772, MAV_1793; acyl-[acyl-carrier protein] desaturase: MAV_1216.
- Links Stearoyl-CoA and Oleoyl-CoA. Stearoyl-CoA + NADPH + H+ + Oxygen <=> Oleoyl-CoA + NADP+ + 2 H2O (R12048, EC 1.14.19.-). Catalysed by NADPH-dependent stearoyl-CoA 9-desaturase: MAV_4192, MAV_5167; stearoyl-CoA 9-desaturase NADPH oxidoreductase: MAV_4193, MAV_5168.
